AGORA2 Arthrobacter castelli DSM 16402: Butanoate metabolism
Organism: Arthrobacter castelli DSM 16402
12 reactions and 21 genes.

1. acyl-CoA dehydrogenase (hexanoyl-CoA), EC 1.3.8.1
   proton + trans-Hex-2-enoyl-CoA + Nicotinamide adenine dinucleotide - reduced <-> Hexanoyl-CoA (n-C6:0CoA) + Nicotinamide adenine dinucleotide  (cytosol)
   Genes: g.207043.CDS.830

2. acetoin dehydrogenase complex, EC 2.3.1.190
   (R)-Acetoin + Coenzyme A + Nicotinamide adenine dinucleotide <-> Acetaldehyde + Acetyl-CoA + proton + Nicotinamide adenine dinucleotide - reduced  (cytosol)
   Genes: unknown gene and g.207043.CDS.1490 and g.207043.CDS.1821 and unknown gene

3. (R)-3-Hydroxybutanoate:NAD+ oxidoreductase, EC 1.1.1.30
   (R)-3-hydroxybutyrate + Nicotinamide adenine dinucleotide <-> Acetoacetate + proton + Nicotinamide adenine dinucleotide - reduced  (cytosol)
   Genes: g.207043.CDS.2299 or g.207043.CDS.1828

4. glutaryl-CoA dehydrogenase, EC 1.3.8.6
   Flavin adenine dinucleotide oxidized + glutaryl-CoA(5-) + proton -> crotonoyl-CoA(4-) + Carbon dioxide + Flavin adenine dinucleotide reduced  (cytosol)
   Genes: g.207043.CDS.1616 or g.207043.CDS.1835 or g.207043.CDS.93 or g.207043.CDS.2996

5. acyl-CoA dehydrogenase (butanoyl-CoA), EC 1.3.8.1
   crotonoyl-CoA(4-) + proton + Nicotinamide adenine dinucleotide - reduced <-> Butanoyl-CoA + Nicotinamide adenine dinucleotide  (cytosol)
   Genes: g.207043.CDS.830 or g.207043.CDS.1057

6. acyl-CoA dehydrogenase (butanoyl-CoA)
   Butanoyl-CoA + Flavin adenine dinucleotide oxidized -> crotonoyl-CoA(4-) + Flavin adenine dinucleotide reduced  (cytosol)
   Genes: g.207043.CDS.3613

7. Hydroxymethylglutaryl-CoA lyase, EC 4.1.3.4
   Hydroxymethylglutaryl-CoA -> Acetoacetate + Acetyl-CoA  (cytosol)
   Genes: g.207043.CDS.4199 or g.207043.CDS.3134

8. malate decarboxylating oxidoreductase (decarboxylating), EC 1.1.1.83
   D-Malate + Nicotinamide adenine dinucleotide -> Carbon dioxide + Nicotinamide adenine dinucleotide - reduced + Pyruvate  (cytosol)
   Genes: g.207043.CDS.2099 and g.207043.CDS.2099

9. acetoacetyl-CoA reductase reversible
   Acetoacetyl-CoA + proton + Nicotinamide adenine dinucleotide phosphate - reduced -> (S)-3-hydroxybutanoyl-CoA(4-) + Nicotinamide adenine dinucleotide phosphate  (cytosol)
   Genes: (g.207043.CDS.774 or g.207043.CDS.2892) or (g.207043.CDS.2892 or g.207043.CDS.774)

10. (S)-3-Hydroxybutanoyl-coa[c] 3-epimerase, EC 5.1.2.3
   (S)-3-hydroxybutanoyl-CoA(4-) <-> (R)-3-hydroxybutanoyl-CoA(4-)  (cytosol)
   Genes: g.207043.CDS.870 or g.207043.CDS.870

11. succinate-semialdehyde dehydrogenase (NAD), reversible, EC 1.2.1.16, 1.2.1.24
   Water + Nicotinamide adenine dinucleotide + Succinic semialdehyde <-> 2 proton + Nicotinamide adenine dinucleotide - reduced + Succinate  (cytosol)
   Genes: g.207043.CDS.3738 or g.207043.CDS.3991

12. succinate-semialdehyde dehydrogenase (NADP), reversible, EC 1.2.1.16
   Water + Nicotinamide adenine dinucleotide phosphate + Succinic semialdehyde <-> 2 proton + Nicotinamide adenine dinucleotide phosphate - reduced + Succinate  (cytosol)
   Genes: g.207043.CDS.3991 or g.207043.CDS.1374 or g.207043.CDS.2678

Genes: g.207043.CDS.870, g.207043.CDS.830, g.207043.CDS.1057, g.207043.CDS.3613, g.207043.CDS.1490, g.207043.CDS.1821, g.207043.CDS.2299, g.207043.CDS.1828, g.207043.CDS.1616, g.207043.CDS.1835, g.207043.CDS.93, g.207043.CDS.2996, g.207043.CDS.4199, g.207043.CDS.3134, g.207043.CDS.2099, g.207043.CDS.774, g.207043.CDS.2892, g.207043.CDS.3738, g.207043.CDS.3991, g.207043.CDS.1374, g.207043.CDS.2678